Galactose metabolism in Sitophilus oryzae

Class: Carbohydrate metabolism. Proteins placed by automatic annotation (unreviewed entries).

Member: aldose 1-epimerase (EC 5.1.3.3). Genes: LOC115876233 (A0A6J2X982), LOC115876232 (A0A6J2X9D8), LOC115876231 (A0A6J2XA10), LOC115876230 (A0A6J2XAD7)
  alpha-D-glucose = beta-D-glucose [RHEA:10264]
  alpha-D-galactose = beta-D-galactose [RHEA:28675]
Member: UDP-glucose--hexose-1-phosphate uridylyltransferase (EC 2.7.7.12). Genes: LOC115882248 (A0A6J2XZD9)
  alpha-D-galactose 1-phosphate + UDP-alpha-D-glucose = alpha-D-glucose 1-phosphate + UDP-alpha-D-galactose [RHEA:13989]
Member: UDP-glucose 4-epimerase (EC 5.1.3.2); UDP-N-acetylglucosamine 4-epimerase (EC 5.1.3.7). Genes: LOC115890668 (A0A6J2YRX2)
  UDP-alpha-D-glucose = UDP-alpha-D-galactose [RHEA:22168]
  UDP-N-acetyl-alpha-D-glucosamine = UDP-N-acetyl-alpha-D-galactosamine [RHEA:20517]
Member: aldose 1-epimerase (EC 5.1.3.3). Genes: LOC115876711 (A0A6J2XB40)
  alpha-D-galactose = beta-D-galactose [RHEA:28675]
